MapMan bin: Nucleotide metabolism > deoxynucleotides > salvage pathway
Species: Vanilla planifolia
Database: MapMan bin assignment (PLAZA 5.0)
Identifier: 6.3.2
Parent bin: Nucleotide metabolism > deoxynucleotides
Child terms with annotated genes: Nucleotide metabolism > deoxynucleotides > salvage pathway > thymidine kinase (TK1) (1); Nucleotide metabolism > deoxynucleotides > salvage pathway > multisubstrate deoxyribonucleoside kinase (TK2) (4); Nucleotide metabolism > deoxynucleotides > salvage pathway > thymidylate kinase (2); Nucleotide metabolism > deoxynucleotides > salvage pathway > nucleoside diphosphate kinase (2)

Nucleotide metabolism > deoxynucleotides > salvage pathway > thymidine kinase (TK1) (1):
HPP92_009572

Nucleotide metabolism > deoxynucleotides > salvage pathway > multisubstrate deoxyribonucleoside kinase (TK2) (4):
HPP92_019377, HPP92_019380, HPP92_027627, HPP92_027628

Nucleotide metabolism > deoxynucleotides > salvage pathway > thymidylate kinase (2):
- HPP92_003500
- HPP92_026896

Nucleotide metabolism > deoxynucleotides > salvage pathway > nucleoside diphosphate kinase (2):
- HPP92_013527
- HPP92_020195
